Organism: Medicago truncatula
Source: MapMan bin assignment (PLAZA 5.0)

Genes assigned to this bin (2):
- Medtr2g014590
- Medtr6g047800

MapMan bin: RNA processing > RNA modification > tRNA methylation > TRM6-TRM61 tRNA adenosine-methyltransferase complex > component TRM61
Identifier: 16.5.7.1.1
Parent bin: RNA processing > RNA modification > tRNA methylation > TRM6-TRM61 tRNA adenosine-methyltransferase complex
